# Virion - Ebolavirus, Lyssavirus and Morbillivirus - Heterocephalus glaber (naked mole-rat)
KEGG pathway hgl03265
Organism: Heterocephalus glaber (naked mole-rat) (Eukaryotes > Animals > Mammals > Rodents)
The steps and any description are KEGG's general ones. This genome's genes are matched to them by orthology.
Class: Genetic Information Processing > Information processing in viruses

Genes
* Ngfr (101724251): nerve growth factor receptor [K02583]
* Cd46 (101704640): CD46 molecule [K04007]
* Chrna1 (101715747): cholinergic receptor nicotinic alpha 1 subunit [K04803]
* Ncam1 (101707044): neural cell adhesion molecule 1 [K06491]
* Ncam2 (101720036): neural cell adhesion molecule 2 [K06491]
* Slamf1 (101714233): signaling lymphocytic activation molecule family member 1 [K06536]
* Cd209 (101700634): CD209 antigen-like protein E [K06563]
* Nectin4 (101710379): nectin cell adhesion molecule 4 [K06593]
* Asgr1 (101707146): asialoglycoprotein receptor 1 [K10063]
* Npc1 (101710344): NPC intracellular cholesterol transporter 1 [K12385]
* Fcgr2b (101704179): Fc fragment of IgG receptor IIb [K12560]
